Organism: Modicisalibacter xianhensis. Proteins placed by automatic annotation (unreviewed entries).

Sub-pathway: L-tryptophan from chorismate
Step 1 of 5: anthranilate synthase (EC 4.1.3.27). Genes: trpE (SAMN04487959_10960, A0A1I3CSP1)
  chorismate + L-glutamine = anthranilate + pyruvate + L-glutamate + H(+) [RHEA:21732]
Step 2 of 5: anthranilate phosphoribosyltransferase (EC 2.4.2.18). Genes: trpD (SAMN04487959_10966, A0A1I3CSF9)
  N-(5-phospho-beta-D-ribosyl)anthranilate + diphosphate = 5-phospho-alpha-D-ribose 1-diphosphate + anthranilate [RHEA:11768]
Step 3 of 5: phosphoribosylanthranilate isomerase (EC 5.3.1.24). Genes: trpF (SAMN04487959_10732, A0A1I3BPJ9)
  N-(5-phospho-beta-D-ribosyl)anthranilate = 1-(2-carboxyphenylamino)-1-deoxy-D-ribulose 5-phosphate [RHEA:21540]
Step 4 of 5: indole-3-glycerol-phosphate synthase (EC 4.1.1.48). Genes: trpC (SAMN04487959_10967, A0A1I3CSH5)
  1-(2-carboxyphenylamino)-1-deoxy-D-ribulose 5-phosphate + H(+) = (1S,2R)-1-C-(indol-3-yl)glycerol 3-phosphate + CO2 + H2O [RHEA:23476]
Step 5 of 5: tryptophan synthase (EC 4.2.1.20). Genes: trpB (SAMN04487959_10733, A0A1I3BPP2), trpA (SAMN04487959_10734, A0A1I3BQ93)
  (1S,2R)-1-C-(indol-3-yl)glycerol 3-phosphate + L-serine = D-glyceraldehyde 3-phosphate + L-tryptophan + H2O [RHEA:10532]

Pathway: L-tryptophan biosynthesis (amino-acid biosynthesis) in Modicisalibacter xianhensis.
